RNA processing > pre-mRNA splicing > intron-lariat-RNA degrading > intron-lariat-RNA degrading enzyme (DBR1)
Setaria viridis, MapMan bin assignment (PLAZA 5.0)

Identifier: 16.2.8.1
Parent bin: RNA processing > pre-mRNA splicing > intron-lariat-RNA degrading

Genes assigned to this bin (2):
- LOC117840315 (lariat debranching enzyme)
- LOC117851952 (lariat debranching enzyme)
